Porphyrin metabolism - Corynebacterium renale
KEGG pathway crl00860
Organism: Corynebacterium renale (Prokaryotes > Bacteria > Actinomycetota > Corynebacterium)
The steps and any description are KEGG's general ones. This genome's genes are matched to them by orthology.
Class: Metabolism > Metabolism of cofactors and vitamins

Porphyrins are a group of chemical compounds with the backbone ring structure consisting of four linked pyrrole units. Metal complexes of porphyrins, as well as those of corrinoids with the one-carbon shorter ring structure, play important biological roles. They include iron-containing heme, magnesium-containing chlorophyll, nickel-containing coenzyme F430 and cobalt-containing cobamide (such as vitamin B12 coenzyme) as shown in this map.

## Heme biosynthesis, bacteria, glutamyl-tRNA => coproporphyrin III => heme (module M00926, complete in this genome)
1) L-Glutamyl-tRNA(Glu) => (S)-4-Amino-5-oxopentanoate. L-Glutamyl-tRNA(Glu) + NADPH + H+ <=> (S)-4-Amino-5-oxopentanoate + tRNA(Glu) + NADP+ (R04109, EC 1.2.1.70). Catalysed by glutamyl-tRNA reductase: hemA (NCTC7448_01142).
2) (S)-4-Amino-5-oxopentanoate => 5-Aminolevulinate. 5-Aminolevulinate <=> (S)-4-Amino-5-oxopentanoate (R02272, EC 5.4.3.8). Catalysed by glutamate-1-semialdehyde 2,1-aminomutase: hemL2 (NCTC7448_01157).
3) 5-Aminolevulinate => Porphobilinogen. 2 5-Aminolevulinate <=> Porphobilinogen + 2 H2O (R00036, EC 4.2.1.24). Catalysed by porphobilinogen synthase: hemB (NCTC7448_01146).
4) Porphobilinogen => Hydroxymethylbilane. 4 Porphobilinogen + H2O <=> Hydroxymethylbilane + 4 Ammonia (R00084, EC 2.5.1.61). Catalysed by hydroxymethylbilane synthase: HemC (NCTC7448_01143).
5) Hydroxymethylbilane => Uroporphyrinogen III. Hydroxymethylbilane <=> Uroporphyrinogen III + H2O (R03165, EC 4.2.1.75). Catalysed by uroporphyrinogen III methyltransferase / synthase: cysG (NCTC7448_01145).
6) Uroporphyrinogen III => Coproporphyrinogen III. Uroporphyrinogen III <=> Coproporphyrinogen III + 4 CO2 (R03197, EC 4.1.1.37). Catalysed by uroporphyrinogen decarboxylase: hemE (NCTC7448_01150).
7) Coproporphyrinogen III => Coproporphyrin III. Coproporphyrinogen III + 3 Oxygen <=> Coproporphyrin III + 3 Hydrogen peroxide (R04178, EC 1.3.3.15). Catalysed by protoporphyrinogen/coproporphyrinogen III oxidase: hemY (NCTC7448_01151).
8) Coproporphyrin III => Fe-coproporphyrin III. Fe-coproporphyrin III + 2 H+ <=> Coproporphyrin III + Fe2+ (R11329, EC 4.99.1.9). Catalysed by protoporphyrin/coproporphyrin ferrochelatase: hemH (NCTC7448_01938).
9) Fe-coproporphyrin III => Heme. Fe-coproporphyrin III + 2 Hydrogen peroxide <=> Heme + 2 CO2 + 4 H2O (R11522, EC 1.3.98.5). Catalysed by hydrogen peroxide-dependent heme synthase: NCTC7448_02051.

## Heme biosynthesis, plants and bacteria, glutamate => heme (module M00121, partly present)
1) L-Glutamate => L-Glutamyl-tRNA(Glu). tRNA(Glu) + L-Glutamate + ATP <=> L-Glutamyl-tRNA(Glu) + Diphosphate + AMP (R05578, EC 6.1.1.17). Catalysed by glutamyl-tRNA synthetase: gltX_1 (NCTC7448_00949), gltX_2 (NCTC7448_01766).
2) L-Glutamyl-tRNA(Glu) => (S)-4-Amino-5-oxopentanoate. Reaction R04109 (hemA), as in step 1 of module M00926.
3) (S)-4-Amino-5-oxopentanoate => 5-Aminolevulinate. Reaction R02272 (hemL2), as in step 2 of module M00926.
4) 5-Aminolevulinate => Porphobilinogen. Reaction R00036 (hemB), as in step 3 of module M00926.
5) Porphobilinogen => Hydroxymethylbilane. Reaction R00084 (HemC), as in step 4 of module M00926.
6) Hydroxymethylbilane => Uroporphyrinogen III. Reaction R03165 (cysG), as in step 5 of module M00926.
7) Uroporphyrinogen III => Coproporphyrinogen III. Reaction R03197 (hemE), as in step 6 of module M00926.
8) Coproporphyrinogen III => Protoporphyrinogen IX. Reaction R03220 or R06895. No gene is listed for this step.
9) Protoporphyrinogen IX => Protoporphyrin. Protoporphyrinogen IX + 3 Oxygen <=> Protoporphyrin + 3 Hydrogen peroxide (R03222, EC 1.3.3.4). Catalysed by protoporphyrinogen/coproporphyrinogen III oxidase: hemY.
10) Protoporphyrin => Heme. Protoporphyrin + Fe2+ <=> Heme + 2 H+ (R00310, EC 4.98.1.1). Catalysed by protoporphyrin/coproporphyrin ferrochelatase: hemH.

## Further reactions
Uroporphyrinogen III => Precorrin 2. 2 S-Adenosyl-L-methionine + Uroporphyrinogen III <=> 2 S-Adenosyl-L-homocysteine + Precorrin 2 (R03194, EC 2.1.1.107). Catalysed by uroporphyrin-III C-methyltransferase: cobA (NCTC7448_00567); uroporphyrinogen III methyltransferase / synthase: cysG.
Cobalt-precorrin 6 => Cobalt-dihydro-precorrin 6. Cobalt-precorrin 6 + NADH + H+ <=> Cobalt-dihydro-precorrin 6 + NAD+ (R05812, EC 1.3.1.106). Catalysed by precorrin-6A/cobalt-precorrin-6A reductase: cobK (NCTC7448_01902).
Precorrin 3A => Precorrin 3B. Precorrin 3A + Oxygen + NADH + H+ <=> Precorrin 3B + NAD+ + H2O (R05217, EC 1.14.13.83). Catalysed by precorrin-3B synthase: cobG (NCTC7448_01901).
Precorrin 6X => Precorrin 6Y. Precorrin 6Y + NADP+ <=> Precorrin 6X + NADPH + H+ (R05150, EC 1.3.1.54). Catalysed by precorrin-6A/cobalt-precorrin-6A reductase: cobK.
Dimethylbenzimidazole => N1-(5-Phospho-alpha-D-ribosyl)-5,6-dimethylbenzimidazole. Nicotinate D-ribonucleotide + Dimethylbenzimidazole <=> Nicotinate + N1-(5-Phospho-alpha-D-ribosyl)-5,6-dimethylbenzimidazole + H+ (R04148, EC 2.4.2.21). Catalysed by nicotinate-nucleotide--dimethylbenzimidazole phosphoribosyltransferase: cobT (NCTC7448_00046).
N1-(5-Phospho-alpha-D-ribosyl)-5,6-dimethylbenzimidazole => alpha-Ribazole. N1-(5-Phospho-alpha-D-ribosyl)-5,6-dimethylbenzimidazole + H2O <=> alpha-Ribazole + Orthophosphate (R04594, EC 3.1.3.73). Catalysed by ribonuclease H / adenosylcobalamin/alpha-ribazole phosphatase: NCTC7448_00078.
Uroporphyrinogen I => Coproporphyrinogen I. Uroporphyrinogen I <=> Coproporphyrinogen I + 4 CO2 (R04972, EC 4.1.1.37). Catalysed by uroporphyrinogen decarboxylase: hemE.
Bilirubin beta-diglucuronide => D-Urobilinogen. Bilirubin beta-diglucuronide + 2 H2O + 3 Reduced acceptor <=> D-Urobilinogen + 2 D-Glucuronate + 3 Acceptor (R04979, EC 3.2.1.31). Catalysed by beta-glucuronidase: uidA (NCTC7448_00860).
Heme => Heme O. Heme + H2O + trans,trans-Farnesyl diphosphate <=> Heme O + Diphosphate (R07411, EC 2.5.1.141). Catalysed by heme o synthase: ctaB (NCTC7448_01960).
Heme O => Heme A. Heme O + H2O + 2 Acceptor <=> Heme A + 2 Reduced acceptor (R07412, EC 1.17.99.9). Catalysed by heme a synthase: CtaA (NCTC7448_01958).
Heme => Biliverdin + Fe2+. Heme + 6 Reduced ferredoxin + 3 Oxygen + 6 H+ <=> Biliverdin + Fe2+ + CO + 6 Oxidized ferredoxin + 3 H2O (R11579, EC 1.14.15.20). Catalysed by heme oxygenase (biliverdin-producing, ferredoxin): hmuO (NCTC7448_00730).

## Modules complete in this genome
Heme biosynthesis, bacteria, glutamyl-tRNA => coproporphyrin III => heme (M00926)
